# Amino acid metabolism > biosynthesis > glutamate family > histidine > ATP phosphoribosyl transferase

Organism: Olea europaea
Source: MapMan bin assignment (PLAZA 5.0)

Genes assigned to this bin (2):
- Oeu036681.1
- Oeu000128.2

Identifier: 4.1.1.2.2
Parent bin: Amino acid metabolism > biosynthesis > glutamate family > histidine
